Methane metabolism - Candidatus Phytoplasma vitis
KEGG pathway pvh00680
Organism: Candidatus Phytoplasma vitis (Prokaryotes > Bacteria > Mycoplasmatota > Phytoplasma)
Derived from the reference map by orthology, which does not show that the pathway is active here.
Only part of this genome's gene assignments is listed here.
Class: Metabolism > Energy metabolism

Methane is metabolized principally by methanotrophs and methanogens in the global carbon cycle. Methanotrophs consume methane as the only source of carbon, while methanogens produce methane as a metabolic byproduct. Methylotrophs, which are microorganisms that can obtain energy for growth by oxidizing one-carbon compounds, such as methanol and methane, are situated between methanotrophs and methanogens. Methanogens can obtain energy for growth by converting a limited number of substrates to methane under anaerobic conditions. Three types of methanogenic pathways are known: CO2 to methane, methanol to methane, and acetate to methane. Methanogens use 2-mercaptoethanesulfonate (CoM; coenzyme M) as the terminal methyl carrier in methanogenesis and have four enzymes for CoM biosynthesis. Coenzyme B-Coenzyme M heterodisulfide reductase (Hdr), requiring for the final reaction steps of methanogenic pathway, is divided into two types: cytoplasmic HdrABC in most methanogens and membrane-bound HdrED in Methanosarcina species. In methanotrophs and methyltrophs methane is oxidized to form formaldehyde, which is at the diverging point for further oxidation to CO2 for energy source and assimilation for biosynthesis. There are three pathways that convert formaldehyde to C2 or C3 compounds: serine pathway, ribulose monophosphate pathway, and xylulose monophosphate pathway. The first two pathways are found in prokaryotes and the third is found in yeast. As a special case of methylotrophs, various amines can be used as carbon sources in trimethylamine metabolism.

Reactions
- 2-Phospho-D-glycerate <=> Phosphoenolpyruvate. 2-Phospho-D-glycerate <=> Phosphoenolpyruvate + H2O (R00658, EC 4.2.1.11). Catalysed by enolase 1/2/3: eno (M6G77_00475).
- Glycerone phosphate <=> D-Fructose 1,6-bisphosphate. D-Fructose 1,6-bisphosphate <=> Glycerone phosphate + D-Glyceraldehyde 3-phosphate (R01068, EC 4.1.2.13). Catalysed by fructose-bisphosphate aldolase, class II: fba (M6G77_00500).
- 2-Phospho-D-glycerate <=> 3-Phospho-D-glycerate (R01518, EC 5.4.2.12). Catalysed by 2,3-bisphosphoglycerate-independent phosphoglycerate mutase: gpmI (M6G77_00480).
